D-ribose degradation in Dickeya fangzhongdai

Class: Carbohydrate metabolism. Proteins placed by automatic annotation (unreviewed entries).

Sub-pathway: D-ribose 5-phosphate from beta-D-ribopyranose
Step 1 of 2: D-ribose pyranase (EC 5.4.99.62). Genes: rbsD (CVE23_22215, A0A2K8QSG5)
  beta-D-ribopyranose = beta-D-ribofuranose [RHEA:25432]
Step 2 of 2: ribokinase (EC 2.7.1.15). Genes: rbsK (CVE23_02305, A0A2K8QHG7), rbsK (CVE23_20655, A0A2K8QRQ3), rbsK (CVE23_22195, A0A2K8QSI4)
  D-ribose + ATP = D-ribose 5-phosphate + ADP + H(+) [RHEA:13697]
